Organism: Camelimonas lactis. Proteins placed by automatic annotation (unreviewed entries).

Sub-pathway: 2-hydroxy-3-oxobutyl phosphate from D-ribulose 5-phosphate
Step 1 of 1: 3,4-dihydroxy-2-butanone-4-phosphate synthase (EC 4.1.99.12). Genes: ribB (EV666_101467, A0A4R2GYP0)
  D-ribulose 5-phosphate = (2S)-2-hydroxy-3-oxobutyl phosphate + formate + H(+) [RHEA:18457]

Sub-pathway: 5-amino-6-(D-ribitylamino)uracil from GTP
Step 2 of 4: diaminohydroxyphosphoribosylaminopyrimidine deaminase (EC 3.5.4.26); 5-amino-6-(5-phosphoribosylamino)uracil reductase (EC 1.1.1.193). Genes: EV666_104137 (A0A4R2GUN2)
  2,5-diamino-6-hydroxy-4-(5-phosphoribosylamino)-pyrimidine + H2O + H(+) = 5-amino-6-(5-phospho-D-ribosylamino)uracil + NH4(+) [RHEA:21868]
  5-amino-6-(5-phospho-D-ribitylamino)uracil + NADP(+) = 5-amino-6-(5-phospho-D-ribosylamino)uracil + NADPH + H(+) [RHEA:17845]

Sub-pathway: riboflavin from 2-hydroxy-3-oxobutyl phosphate and 5-amino-6-(D-ribitylamino)uracil
Step 1 of 2: 6,7-dimethyl-8-ribityllumazine synthase (EC 2.5.1.78). Genes: ribH (EV666_104135, A0A4R2GU52), ribH (EV666_10144, A0A4R2GXP7)
  (2S)-2-hydroxy-3-oxobutyl phosphate + 5-amino-6-(D-ribitylamino)uracil = 6,7-dimethyl-8-(1-D-ribityl)lumazine + phosphate + 2 H2O + H(+) [RHEA:26152]

Pathway: riboflavin biosynthesis (cofactor biosynthesis) in Camelimonas lactis.
